Organism: Arabidopsis thaliana
Source: MapMan bin assignment (MapMan store resource 532)

Genes assigned to this bin (6):
AT1G50110 BCAT-1 BCAT-2 BCAT3 BCAT4 BCAT7

MapMan bin: Amino acid metabolism > aspartate group amino acid biosynthesis > aspartate-derived amino acids > isoleucine > valine/leucine/isoleucine aminotransferase
Identifier: 4.2.2.8.6
Parent bin: Amino acid metabolism > aspartate group amino acid biosynthesis > aspartate-derived amino acids > isoleucine
